# Base excision repair - Deinococcus ficus
KEGG pathway dfc03410
Organism: Deinococcus ficus (Prokaryotes > Bacteria > Deinococcota > Deinococcus)
The steps and any description are KEGG's general ones. This genome's genes are matched to them by orthology.
Class: Genetic Information Processing > Replication and repair

[Genes]
- DFI_02020: endonuclease III [K10773; EC 3.2.2.-, 4.2.99.18]
- DFI_10795: Fe-S cluster assembly protein HesB [K10773; EC 3.2.2.-, 4.2.99.18]
- DFI_11625: endonuclease III [K10773; EC 3.2.2.-, 4.2.99.18]
- DFI_13425: uracil-DNA glycosylase [K03648; EC 3.2.2.27]
- DFI_00700: A/G-specific adenine glycosylase [K03575; EC 3.2.2.31]
- DFI_08035: 3-methyladenine DNA glycosylase [K03652; EC 3.2.2.21]
- DFI_05975: DNA-formamidopyrimidine glycosylase [K10563; EC 3.2.2.23, 4.2.99.18]
- DFI_02505: DNA-3-methyladenine glycosidase [K01247; EC 3.2.2.21]
- DFI_08670: hypothetical protein [K13529; EC 3.2.2.21]
- DFI_19300: hypothetical protein [K13529; EC 3.2.2.21]
- DFI_10445: mismatch-specific DNA-glycosylase [K03649; EC 3.2.2.28]
- DFI_10915: uracil-DNA glycosylase [K21929; EC 3.2.2.27]
- DFI_00455: exodeoxyribonuclease III [K01142; EC 3.1.11.2]
- DFI_16645: exodeoxyribonuclease III [K01142; EC 3.1.11.2]
- DFI_05550: DNA polymerase I [K02335; EC 2.7.7.7]
- DFI_05645: single-stranded-DNA-specific exonuclease RecJ [K07462; EC 3.1.-.-]
- DFI_09050: DNA ligase (NAD(+)) LigA [K01972; EC 6.5.1.2]
- DFI_19715: NAD-dependent DNA ligase LigA [K01972; EC 6.5.1.2]
